MapMan bin: Cell wall organisation > Casparian strip formation
Species: Oryza sativa Kitaake
Database: MapMan bin assignment (PLAZA 5.0)
Identifier: 21.10
Parent bin: Cell wall organisation
Child terms with annotated genes: Cell wall organisation > Casparian strip formation > regulatory protein (MYB36) (2); Cell wall organisation > Casparian strip formation > lignin polymerization scaffold protein (CASP) (6)

Cell wall organisation > Casparian strip formation > regulatory protein (MYB36) (2):
- OsKitaake02g360500
- OsKitaake08g084800

Cell wall organisation > Casparian strip formation > lignin polymerization scaffold protein (CASP) (6):
OsKitaake02g220200, OsKitaake02g330700, OsKitaake04g155500, OsKitaake04g315300, OsKitaake06g089700, OsKitaake08g001500
